Protein lipoylation via endogenous pathway in Streptomyces asoensis

Class: Protein modification. Proteins placed by automatic annotation (unreviewed entries).

Sub-pathway: protein N(6)-(lipoyl)lysine from octanoyl-[acyl-carrier-protein]
Step 1 of 2: lipoyl(octanoyl) transferase (EC 2.3.1.181). Genes: lipB (G9272_13620, A0A6M4WYE5)
  octanoyl-[ACP] + L-lysyl-[protein] = N(6)-octanoyl-L-lysyl-[protein] + holo-[ACP] + H(+) [RHEA:17665]
Step 2 of 2: lipoyl synthase (EC 2.8.1.8). Genes: lipA (G9272_13625, A0A6M4WLJ0)
  [[Fe-S] cluster scaffold protein carrying a second [4Fe-4S](2+) cluster] + N(6)-octanoyl-L-lysyl-[protein] + 2 oxidized [2Fe-2S]-[ferredoxin] + 2 S-adenosyl-L-methionine + 4 H(+) = [[Fe-S] cluster scaffold protein] + N(6)-[(R)-dihydrolipoyl]-L-lysyl-[protein] + 4 Fe(3+) + 2 hydrogen sulfide + 2 5'-deoxyadenosine + 2 L-methionine + 2 reduced [2Fe-2S]-[ferredoxin] [RHEA:16585]
